# Viral life cycle - HIV-1 - Roseimicrobium sp. ORNL1
KEGG pathway roo03250
Organism: Roseimicrobium sp. ORNL1 (Prokaryotes > Bacteria > Verrucomicrobiota > Roseimicrobium)
Genes are placed on KEGG's reference pathway by orthology. The organism may not use every step.
Class: Genetic Information Processing > Information processing in viruses

Genes
G5S37_07980: peptidyl-prolyl cis-trans isomerase [K03767; EC 5.2.1.8]
